Lonrf2
Organism: Rattus norvegicus (translated from human by orthology)
Evidence: text mining, prediction, high-throughput screens or automatic expansion of pathway diagrams; not curated as such by hand
Identifier: D3ZX48

Text-mined or predicted regulation:
1. Zfp263 regulates transcription of Lonrf2 [PAZAR, DoRothEA confidence D; PMID 19887448]
2. Transcription factors without a cited paper, each regulates transcription of Lonrf2: A0A8I5ZMQ8, A6IHU9, A6KC47, Egr1, Esr1, Ets1, Fos, Foxa1, Gata2, Gata3, Hnf4a, Mitf, Runx1, Tfap2c [PAZAR, DoRothEA confidence D]; A0A8I6AEB9, E2f5, Esr2 [ReMap, DoRothEA confidence D]